7962 (GEMsforTrophicLevels): Fatty acid elongation (even-chain)
Organism: Cyprinus carpio
20 reactions and 37 genes.

1. Very-Long-Chain 3-Oxoacyl Coenzyme A Synthase (HMR_2190), EC 2.3.1.199
   H+ + malonyl-CoA + palmitoyl-CoA => 3-oxooctadecanoyl-CoA + CO2 + CoA  (cytosol)
   Genes: LOC109056897 or ENSCCRG00000007221 or ENSCCRG00000009730 or ENSCCRG00000013960 or ENSCCRG00000016135 or ENSCCRG00000016578 or ENSCCRG00000020136 or ENSCCRG00000020721 or ENSCCRG00000027308 or ENSCCRG00000029185 or ENSCCRG00000031446 or ENSCCRG00000041705 or ENSCCRG00000043218 or ENSCCRG00000044362 or ENSCCRG00000045518 or ENSCCRG00000047146 or ENSCCRG00000047177 or LOC109078047 or ENSCCRG00000048909
   Evidence: PMID 16564093, 19505953, 17583696, 12032166, 11567032

2. HMR_2191, EC 1.1.1.330
   3-oxooctadecanoyl-CoA + H+ + NADPH => 3-hydroxyoctadecanoyl-CoA + NADP+  (cytosol)
   Genes: ENSCCRG00000000780 or ENSCCRG00000014096 or ENSCCRG00000029737 or ENSCCRG00000030053 or ENSCCRG00000040604
   Evidence: PMID 10479480, 12482854

3. Very-Long-Chain (3R)-3-Hydroxyacyl Coenzyme A Dehydratase (HMR_2193), EC 4.2.1.134
   3-hydroxyoctadecanoyl-CoA => (2E)-octadecenoyl-CoA + H2O  (cytosol)
   Genes: ENSCCRG00000014361 or ENSCCRG00000015657 or ENSCCRG00000015715 or ENSCCRG00000017852 or ENSCCRG00000018759 or ENSCCRG00000031550 or ENSCCRG00000044642 or ENSCCRG00000047111 or ENSCCRG00000047136
   Evidence: PMID 16564093, 4379659

4. HMR_2194, EC 1.3.1.93
   (2E)-octadecenoyl-CoA + H+ + NADPH => NADP+ + stearoyl-CoA  (cytosol)
   Genes: ENSCCRG00000008256 or ENSCCRG00000008729 or ENSCCRG00000017446 or ENSCCRG00000037590
   Evidence: PMID 12482854, 10479480

5. HMR_2201, EC 2.3.1.199
   H+ + malonyl-CoA + stearoyl-CoA => 3-oxoeicosanoyl-CoA + CO2 + CoA  (cytosol)
   Genes: LOC109056897 or ENSCCRG00000007221 or ENSCCRG00000009730 or ENSCCRG00000013960 or ENSCCRG00000016135 or ENSCCRG00000016578 or ENSCCRG00000020136 or ENSCCRG00000020721 or ENSCCRG00000027308 or ENSCCRG00000029185 or ENSCCRG00000031446 or ENSCCRG00000041705 or ENSCCRG00000043218 or ENSCCRG00000044362 or ENSCCRG00000045518 or ENSCCRG00000047146 or ENSCCRG00000047177 or LOC109078047 or ENSCCRG00000048909
   Evidence: PMID 10479480

6. HMR_2202, EC 1.1.1.330
   3-oxoeicosanoyl-CoA + H+ + NADPH => 3-hydroxyeicosanoyl-CoA + NADP+  (cytosol)
   Genes: ENSCCRG00000000780 or ENSCCRG00000014096 or ENSCCRG00000029737 or ENSCCRG00000030053 or ENSCCRG00000040604
   Evidence: PMID 10479480

7. HMR_2203, EC 4.2.1.134
   3-hydroxyeicosanoyl-CoA => (2E)-eicosenoyl-CoA + H2O  (cytosol)
   Genes: ENSCCRG00000014361 or ENSCCRG00000015657 or ENSCCRG00000015715 or ENSCCRG00000017852 or ENSCCRG00000018759 or ENSCCRG00000031550 or ENSCCRG00000044642 or ENSCCRG00000047111 or ENSCCRG00000047136
   Evidence: PMID 10479480

8. HMR_2204, EC 1.3.1.93
   (2E)-eicosenoyl-CoA + H+ + NADPH => eicosanoyl-CoA + NADP+  (cytosol)
   Genes: ENSCCRG00000008256 or ENSCCRG00000008729 or ENSCCRG00000017446 or ENSCCRG00000037590
   Evidence: PMID 10479480

9. HMR_2205, EC 2.3.1.199
   eicosanoyl-CoA + H+ + malonyl-CoA => 3-oxodocosanoyl-CoA + CO2 + CoA  (cytosol)
   Genes: LOC109056897 or ENSCCRG00000007221 or ENSCCRG00000009730 or ENSCCRG00000013960 or ENSCCRG00000016135 or ENSCCRG00000016578 or ENSCCRG00000020136 or ENSCCRG00000020721 or ENSCCRG00000027308 or ENSCCRG00000029185 or ENSCCRG00000031446 or ENSCCRG00000041705 or ENSCCRG00000043218 or ENSCCRG00000044362 or ENSCCRG00000045518 or ENSCCRG00000047146 or ENSCCRG00000047177 or LOC109078047 or ENSCCRG00000048909
   Evidence: PMID 10479480, 19826053

10. HMR_2208, EC 1.1.1.330
   3-oxodocosanoyl-CoA + H+ + NADPH => 3-hydroxydocosanoyl-CoA + NADP+  (cytosol)
   Genes: ENSCCRG00000000780 or ENSCCRG00000014096 or ENSCCRG00000029737 or ENSCCRG00000030053 or ENSCCRG00000040604
   Evidence: PMID 10479480

11. HMR_2209, EC 4.2.1.134
   3-hydroxydocosanoyl-CoA => (2E)-docosenoyl-CoA + H2O  (cytosol)
   Genes: ENSCCRG00000014361 or ENSCCRG00000015657 or ENSCCRG00000015715 or ENSCCRG00000017852 or ENSCCRG00000018759 or ENSCCRG00000031550 or ENSCCRG00000044642 or ENSCCRG00000047111 or ENSCCRG00000047136
   Evidence: PMID 10479480

12. Very-Long-Chain Enoyl Coenzyme A Reductase (HMR_2210), EC 1.3.1.93
   (2E)-docosenoyl-CoA + H+ + NADPH => docosanoyl-CoA + NADP+  (cytosol)
   Genes: ENSCCRG00000008256 or ENSCCRG00000008729 or ENSCCRG00000017446 or ENSCCRG00000037590
   Evidence: PMID 10479480

13. Very-Long-Chain 3-Oxoacyl Coenzyme A Synthase (HMR_2211), EC 2.3.1.199
   docosanoyl-CoA + H+ + malonyl-CoA => 3-oxotetracosanoyl-CoA + CO2 + CoA  (cytosol)
   Genes: LOC109056897 or ENSCCRG00000007221 or ENSCCRG00000009730 or ENSCCRG00000013960 or ENSCCRG00000016135 or ENSCCRG00000016578 or ENSCCRG00000020136 or ENSCCRG00000020721 or ENSCCRG00000027308 or ENSCCRG00000029185 or ENSCCRG00000031446 or ENSCCRG00000041705 or ENSCCRG00000043218 or ENSCCRG00000044362 or ENSCCRG00000045518 or ENSCCRG00000047146 or ENSCCRG00000047177 or LOC109078047 or ENSCCRG00000048909
   Evidence: PMID 10479480

14. HMR_2212, EC 1.1.1.330
   3-oxotetracosanoyl-CoA + H+ + NADPH => 3-hydroxytetracosanoyl-CoA + NADP+  (cytosol)
   Genes: ENSCCRG00000000780 or ENSCCRG00000014096 or ENSCCRG00000029737 or ENSCCRG00000030053 or ENSCCRG00000040604
   Evidence: PMID 10479480

15. HMR_2213, EC 4.2.1.134
   3-hydroxytetracosanoyl-CoA => (2E)-tetracosenoyl-CoA + H2O  (cytosol)
   Genes: ENSCCRG00000014361 or ENSCCRG00000015657 or ENSCCRG00000015715 or ENSCCRG00000017852 or ENSCCRG00000018759 or ENSCCRG00000031550 or ENSCCRG00000044642 or ENSCCRG00000047111 or ENSCCRG00000047136
   Evidence: PMID 10479480

16. HMR_2214, EC 1.3.1.93
   (2E)-tetracosenoyl-CoA + H+ + NADPH => NADP+ + tetracosanoyl-CoA  (cytosol)
   Genes: ENSCCRG00000008256 or ENSCCRG00000008729 or ENSCCRG00000017446 or ENSCCRG00000037590
   Evidence: PMID 10479480

17. Very-Long-Chain 3-Oxoacyl Coenzyme A Synthase (HMR_2215), EC 2.3.1.199
   H+ + malonyl-CoA + tetracosanoyl-CoA => 3-oxohexacosanoyl-CoA + CO2 + CoA  (cytosol)
   Genes: LOC109056897 or ENSCCRG00000007221 or ENSCCRG00000009730 or ENSCCRG00000013960 or ENSCCRG00000016135 or ENSCCRG00000016578 or ENSCCRG00000020136 or ENSCCRG00000020721 or ENSCCRG00000027308 or ENSCCRG00000029185 or ENSCCRG00000031446 or ENSCCRG00000041705 or ENSCCRG00000043218 or ENSCCRG00000044362 or ENSCCRG00000045518 or ENSCCRG00000047146 or ENSCCRG00000047177 or LOC109078047 or ENSCCRG00000048909
   Evidence: PMID 18728184, 16036915

18. Very-Long-Chain 3-Oxoacyl Coenzyme A Reductase (HMR_2217), EC 1.1.1.330
   3-oxohexacosanoyl-CoA + H+ + NADPH => 3-hydroxyhexacosanoyl-CoA + NADP+  (cytosol)
   Genes: ENSCCRG00000000780 or ENSCCRG00000014096 or ENSCCRG00000029737 or ENSCCRG00000030053 or ENSCCRG00000040604

19. Very-Long-Chain (3R)-3-Hydroxyacyl Coenzyme A Dehydratase (HMR_2218), EC 4.2.1.134
   3-hydroxyhexacosanoyl-CoA => (2E)-hexacosenoyl-CoA + H2O  (cytosol)
   Genes: ENSCCRG00000014361 or ENSCCRG00000015657 or ENSCCRG00000015715 or ENSCCRG00000017852 or ENSCCRG00000018759 or ENSCCRG00000031550 or ENSCCRG00000044642 or ENSCCRG00000047111 or ENSCCRG00000047136

20. Very-Long-Chain Enoyl Coenzyme A Reductase (HMR_2219), EC 1.3.1.93
   (2E)-hexacosenoyl-CoA + H+ + NADPH => hexacosanoyl-CoA + NADP+  (cytosol)
   Genes: ENSCCRG00000008256 or ENSCCRG00000008729 or ENSCCRG00000017446 or ENSCCRG00000037590

Genes: LOC109056897, ENSCCRG00000007221, ENSCCRG00000009730, ENSCCRG00000013960, ENSCCRG00000016135, ENSCCRG00000016578, ENSCCRG00000020136, ENSCCRG00000020721, ENSCCRG00000027308, ENSCCRG00000029185, ENSCCRG00000031446, ENSCCRG00000041705, ENSCCRG00000043218, ENSCCRG00000044362, ENSCCRG00000045518, ENSCCRG00000047146, ENSCCRG00000047177, LOC109078047, ENSCCRG00000048909, ENSCCRG00000000780, ENSCCRG00000014096, ENSCCRG00000029737, ENSCCRG00000030053, ENSCCRG00000040604, ENSCCRG00000014361, ENSCCRG00000015657, ENSCCRG00000015715, ENSCCRG00000017852, ENSCCRG00000018759, ENSCCRG00000031550, ENSCCRG00000044642, ENSCCRG00000047111, ENSCCRG00000047136, ENSCCRG00000008256, ENSCCRG00000008729, ENSCCRG00000017446, ENSCCRG00000037590